MapMan bin: Cell cycle organisation > mitosis and meiosis > meiotic recombination > meiotic crossover > class II interference-insensitive crossover pathway > MUS81-independent pathway > meiotic crossover formation factor (FANCD2)
Species: Acer truncatum
Database: MapMan bin assignment (PLAZA 5.0)
Identifier: 13.3.5.5.2.2.2
Parent bin: Cell cycle organisation > mitosis and meiosis > meiotic recombination > meiotic crossover > class II interference-insensitive crossover pathway > MUS81-independent pathway

Genes assigned to this bin (1):
- Atru.chr8.950
